Nucleotide excision repair - Pigmentiphaga aceris
KEGG pathway pacr03420
Organism: Pigmentiphaga aceris (Prokaryotes > Bacteria > Betaproteobacteria > Pigmentiphaga)
Projected from a reference pathway through KEGG orthologs, so not all of it need apply to this organism.
Class: Genetic Information Processing > Replication and repair

Genes
* mfd (FXN63_10485): transcription-repair coupling factor [K03723; EC 5.6.2.4]
* uvrA (FXN63_05235): excinuclease ABC subunit A [K03701]
* uvrA (FXN63_23840): excinuclease ABC subunit UvrA [K03701]
* FXN63_04490: excinuclease ABC subunit UvrA [K03701]
* uvrB (FXN63_08685): excinuclease ABC subunit UvrB [K03702]
* uvrC (FXN63_14645): excinuclease ABC subunit UvrC [K03703]
* FXN63_05485: ATP-dependent helicase [K03657; EC 5.6.2.4]
* FXN63_14585: ATP-dependent helicase [K03657; EC 5.6.2.4]
* FXN63_16990: AAA family ATPase [K03657; EC 5.6.2.4]
* polA (FXN63_16970): DNA polymerase I [K02335; EC 2.7.7.7]
* ligA (FXN63_10715): NAD-dependent DNA ligase LigA [K01972; EC 6.5.1.2]
* FXN63_15685: ATP-dependent DNA helicase [K10844; EC 5.6.2.3]
